# Monobactam biosynthesis - Coxiella mudrowiae
KEGG pathway cey00261
Organism: Coxiella mudrowiae (Prokaryotes > Bacteria > other Gammaproteobacteria > Coxiella)
The steps and any description are KEGG's general ones. This genome's genes are matched to them by orthology.
Class: Metabolism > Biosynthesis of other secondary metabolites

Reactions
  L-Aspartate => 4-Phospho-L-aspartate. ATP + L-Aspartate <=> ADP + 4-Phospho-L-aspartate (R00480, EC 2.7.2.4). Catalysed by aspartate kinase: lysC (CleRT_10050).
  Pyruvate + L-Aspartate 4-semialdehyde => (2S,4S)-4-Hydroxy-2,3,4,5-tetrahydrodipicolinate. L-Aspartate 4-semialdehyde + Pyruvate <=> (2S,4S)-4-Hydroxy-2,3,4,5-tetrahydrodipicolinate + H2O (R10147, EC 4.3.3.7). Catalysed by 4-hydroxy-tetrahydrodipicolinate synthase: dapA (CleRT_08190).
  (2S,4S)-4-Hydroxy-2,3,4,5-tetrahydrodipicolinate => 2,3,4,5-Tetrahydrodipicolinate. 2,3,4,5-Tetrahydrodipicolinate + NAD+ + H2O <=> (2S,4S)-4-Hydroxy-2,3,4,5-tetrahydrodipicolinate + NADH + H+ (R04198, EC 1.17.1.8). Catalysed by 4-hydroxy-tetrahydrodipicolinate reductase: dapB (CleRT_02090).
  (2S,4S)-4-Hydroxy-2,3,4,5-tetrahydrodipicolinate => 2,3,4,5-Tetrahydrodipicolinate. 2,3,4,5-Tetrahydrodipicolinate + NADP+ + H2O <=> (2S,4S)-4-Hydroxy-2,3,4,5-tetrahydrodipicolinate + NADPH + H+ (R04199, EC 1.17.1.8). Catalysed by 4-hydroxy-tetrahydrodipicolinate reductase: dapB.

Other genes on the map
  asd (CleRT_10380): Aspartate-semialdehyde dehydrogenase [K00133; EC 1.2.1.11]
